L-threonine biosynthesis in Acinetobacter pragensis

Class: Amino-acid biosynthesis. Proteins placed by automatic annotation (unreviewed entries).

Sub-pathway: L-threonine from L-aspartate
Step 1 of 5: aspartate kinase (EC 2.7.2.4). Genes: AZH43_02805 (A0A151XZ15)
  L-aspartate + ATP = 4-phospho-L-aspartate + ADP [RHEA:23776]
Step 2 of 5: aspartate-semialdehyde dehydrogenase (EC 1.2.1.11). Genes: asd (AZH43_01420, A0A151Y4M3)
  L-aspartate 4-semialdehyde + phosphate + NADP(+) = 4-phospho-L-aspartate + NADPH + H(+) [RHEA:24284]
Step 3 of 5: homoserine dehydrogenase (EC 1.1.1.3). Genes: AZH43_04830 (A0A151XX00)
  L-homoserine + NAD(+) = L-aspartate 4-semialdehyde + NADH + H(+) [RHEA:15757]
Step 5 of 5: threonine synthase (EC 4.2.3.1). Genes: AZH43_04835 (A0A151XX01)
  O-phospho-L-homoserine + H2O = L-threonine + phosphate [RHEA:10840]
